# Protein export - Streptomyces formicae
KEGG pathway sfk03060
Organism: Streptomyces formicae (Prokaryotes > Bacteria > Actinomycetota > Streptomyces)
The steps and any description are KEGG's general ones. This genome's genes are matched to them by orthology.
Class: Genetic Information Processing > Folding, sorting and degradation

The protein export is the active transport of proteins from the cytoplasm to the exterior of the cell, or to the periplasmic compartment in Gram-negative bacteria. The sec dependent pathway is the general protein export system that transports newly synthesized proteins into or across the cell membrane. The translocation channel is formed from a conserved trimeric membrane protein complex, called the Sec61/SecY complex. The twin-arginine translocation (Tat) pathway is another protein transport system that transports folded proteins in bacteria, archaea, and chloroplasts. Many Tat systems comprise three functionally different membrane proteins, TatA, TatB, and TatC, but TatA and TatE seem to have overlapping functions, with TatA having by far the more important role.

## Genes
  KY5_4815: Preprotein translocase secY subunit [K03076]
  KY5_4778: Preprotein translocase subunit SecE [K03073]
  KY5_1868c: Preprotein translocase subunit SecG [K03075]
  KY5_0190c: Protein-export membrane protein SecD [K03072]
  KY5_1300c: Protein-export membrane protein SecD [K03072]
  KY5_1299c: Protein-export membrane protein SecF [K03074]
  KY5_0248c: SecD-like protein / SecF-like protein [K12257]
  KY5_1301c: Preprotein translocase subunit YajC [K03210]
  KY5_3013c: Arginine/ornithine antiporter ArcD [K03217]
  KY5_4060c: Inner membrane protein translocase component YidC, long form [K03217]
  KY5_3169c: Protein export cytoplasm protein SecA ATPase RNA helicase [K03070; EC 7.4.2.8]
  KY5_5838: Protein export cytoplasm protein SecA ATPase RNA helicase [K03070; EC 7.4.2.8]
  KY5_5770: Signal recognition particle, subunit Ffh SRP54 [K03106; EC 3.6.5.4]
  KY5_5764: Signal recognition particle receptor protein FtsY (alpha subunit) [K03110]
  KY5_2113c: Arsenical pump-driving ATPase [K01551; EC 7.3.2.7, 7.3.-.-]
  KY5_1435c: Twin-arginine translocation protein TatA [K03116]
  KY5_6420: Twin-arginine translocation protein TatA [K03116]
  KY5_5257: Twin-arginine translocation protein TatB [K03117]
  KY5_1434c: Twin-arginine translocation protein TatC [K03118]
  KY5_5780: Signal peptidase I [K03100; EC 3.4.21.89]
  KY5_5781: Signal peptidase I [K03100; EC 3.4.21.89]
  KY5_5782: Signal peptidase I [K03100; EC 3.4.21.89]
  KY5_5783: Signal peptidase I [K03100; EC 3.4.21.89]
  KY5_7948c: Signal peptidase I [K03100; EC 3.4.21.89]
  KY5_2054c: Lipoprotein signal peptidase [K03101; EC 3.4.23.36]
